Selenocompound metabolism - Vespa crabro (European hornet)
KEGG pathway vcrb00450
Organism: Vespa crabro (European hornet) (Eukaryotes > Animals > Insects > Hymenoptera)
The steps and any description are KEGG's general ones. This genome's genes are matched to them by orthology.
Class: Metabolism > Metabolism of other amino acids

[Reactions]
* Hydrogen selenide => Selenophosphoric acid. ATP + Hydrogen selenide + H2O <=> AMP + Selenophosphoric acid + Orthophosphate (R03595, EC 2.7.9.3). Catalysed by selenide, water dikinase: Sps1 (124427002).
* O-Phosphoseryl-tRNA(Sec) + Selenophosphoric acid => L-Selenocysteinyl-tRNA(Sec). O-Phosphoseryl-tRNA(Sec) + Selenophosphoric acid + H2O <=> L-Selenocysteinyl-tRNA(Sec) + 2 Orthophosphate (R08224, EC 2.9.1.2). Catalysed by O-phospho-L-seryl-tRNASec:L-selenocysteinyl-tRNA synthase: SecS (124422447).
* Selenate => Adenylyl selenate. ATP + Selenate <=> Diphosphate + Adenylyl selenate (R04929, EC 2.7.7.4). Catalysed by 3'-phosphoadenosine 5'-phosphosulfate synthase: 124421871, Papss (124430364).
* Se-Methyl-L-selenocysteine => Methaneselenol. Se-Methyl-L-selenocysteine + H2O <=> Pyruvate + Ammonia + Methaneselenol (R09366, EC 4.4.1.1, 4.4.1.13). Catalysed by kynurenine---oxoglutarate transaminase / cysteine-S-conjugate beta-lyase / glutamine---phenylpyruvate transaminase: Kyat (124426888); cystathionine gamma-lyase: Cth (124422979).
* Se-Methyl-L-selenocysteine => Methylselenopyruvate. Se-Methyl-L-selenocysteine + 4-Methylthio-2-oxobutanoic acid <=> Methylselenopyruvate + L-Methionine (R09373, EC 2.6.1.-). Catalysed by kynurenine---oxoglutarate transaminase / cysteine-S-conjugate beta-lyase / glutamine---phenylpyruvate transaminase: Kyat.
* L-Selenocystathionine => Selenohomocysteine. L-Selenocystathionine + H2O <=> Selenohomocysteine + Ammonia + Pyruvate (R04941, EC 4.4.1.13). Catalysed by kynurenine---oxoglutarate transaminase / cysteine-S-conjugate beta-lyase / glutamine---phenylpyruvate transaminase: Kyat.
* L-Selenomethionine => Methaneselenol. L-Selenomethionine + H2O <=> Methaneselenol + Ammonia + 2-Oxobutanoate (R04770, EC 4.4.1.1). Catalysed by cystathionine gamma-lyase: Cth.
* L-Selenomethionine => Selenomethionyl-tRNA(Met). ATP + L-Selenomethionine + tRNA(Met) <=> AMP + Diphosphate + Selenomethionyl-tRNA(Met) (R04773, EC 6.1.1.10). Catalysed by methionyl-tRNA synthetase: MetRS (124421637), MetRS-m (124424418).
* Selenite => Hydrogen selenide. Hydrogen selenide + 3 NADP+ + 3 H2O <=> Selenite + 3 NADPH + 5 H+ (R03596, EC 1.8.1.9). Catalysed by thioredoxin reductase (NADPH): Trxr1 (124432984).
* Methylselenic acid => Methaneselenol. 2 NADPH + 2 H+ + Methylselenic acid <=> 2 NADP+ + 2 H2O + Methaneselenol (R09372, EC 1.8.1.9). Catalysed by thioredoxin reductase (NADPH): Trxr1.
